Organism: Sulfurimonas hongkongensis. Proteins placed by automatic annotation (unreviewed entries).

Sub-pathway: pyridoxine 5'-phosphate from D-erythrose 4-phosphate
Step 4 of 5: 4-hydroxythreonine-4-phosphate dehydrogenase (EC 1.1.1.262). Genes: pdxA (M947_00270, T0KUS5)
  4-(phosphooxy)-L-threonine + NAD(+) = 3-amino-2-oxopropyl phosphate + CO2 + NADH [RHEA:32275]
Step 5 of 5: pyridoxine 5'-phosphate synthase (EC 2.6.99.2). Genes: pdxJ (M947_02115, T0KUG7)
  3-amino-2-oxopropyl phosphate + 1-deoxy-D-xylulose 5-phosphate = pyridoxine 5'-phosphate + phosphate + 2 H2O + H(+) [RHEA:15265]

Pathway: pyridoxine 5'-phosphate biosynthesis (cofactor biosynthesis) in Sulfurimonas hongkongensis.
